Organism: Octodon degus. Proteins placed by automatic annotation (unreviewed entries).

Other members. Genes: Nae1 (A0A6P3EK05), Uba3 (A0A6P3VA87), LOC105742803 (A0A6P6EV89)

Pathway: protein neddylation (protein modification) in Octodon degus.
